Organism: Legionella erythra. Proteins placed by automatic annotation (unreviewed entries).

Sub-pathway: phosphatidylethanolamine from CDP-diacylglycerol
Step 2 of 2: phosphatidylserine decarboxylase (EC 4.1.1.65). Genes: psd (Lery_2771, A0A0W0TG61)
  a 1,2-diacyl-sn-glycero-3-phospho-L-serine + H(+) = a 1,2-diacyl-sn-glycero-3-phosphoethanolamine + CO2 [RHEA:20828]

Pathway: phosphatidylethanolamine biosynthesis (phospholipid metabolism) in Legionella erythra.
